Organism: Pseudomonas anguilliseptica. Proteins placed by automatic annotation (unreviewed entries).

Sub-pathway: 2-hydroxy-3-oxobutyl phosphate from D-ribulose 5-phosphate
Step 1 of 1: 3,4-dihydroxy-2-butanone-4-phosphate synthase (EC 4.1.99.12). Genes: ribB (SAMN05421553_0914, A0A1H4STK1)
  D-ribulose 5-phosphate = (2S)-2-hydroxy-3-oxobutyl phosphate + formate + H(+) [RHEA:18457]

Sub-pathway: 5-amino-6-(D-ribitylamino)uracil from GTP
Step 1 of 4: GTP cyclohydrolase II (EC 3.5.4.25). Genes: ribA (SAMN05421553_0907, A0A1H4SSQ5)
  GTP + 4 H2O = 2,5-diamino-6-hydroxy-4-(5-phosphoribosylamino)-pyrimidine + formate + 2 phosphate + 3 H(+) [RHEA:23704]
Step 2 of 4: diaminohydroxyphosphoribosylaminopyrimidine deaminase (EC 3.5.4.26); 5-amino-6-(5-phosphoribosylamino)uracil reductase (EC 1.1.1.193). Genes: SAMN05421553_0916 (A0A1H4STR3)
  2,5-diamino-6-hydroxy-4-(5-phosphoribosylamino)-pyrimidine + H2O + H(+) = 5-amino-6-(5-phospho-D-ribosylamino)uracil + NH4(+) [RHEA:21868]
  5-amino-6-(5-phospho-D-ribitylamino)uracil + NADP(+) = 5-amino-6-(5-phospho-D-ribosylamino)uracil + NADPH + H(+) [RHEA:17845]

Sub-pathway: riboflavin from 2-hydroxy-3-oxobutyl phosphate and 5-amino-6-(D-ribitylamino)uracil
Step 1 of 2: 6,7-dimethyl-8-ribityllumazine synthase (EC 2.5.1.78). Genes: ribH (SAMN05421553_0913, A0A1H4STL6)
  (2S)-2-hydroxy-3-oxobutyl phosphate + 5-amino-6-(D-ribitylamino)uracil = 6,7-dimethyl-8-(1-D-ribityl)lumazine + phosphate + 2 H2O + H(+) [RHEA:26152]

Pathway: riboflavin biosynthesis (cofactor biosynthesis) in Pseudomonas anguilliseptica.
